# Mtx2
Organism: Rattus norvegicus (translated from human by orthology)
Identifier: A0A8I5ZX94

Regulation collected from pathway and interaction resources:
- A6JDZ1 inhibits Mtx2 [SIGNOR; PMID 34584540]
- Myc (Myc proto-oncogene protein) activates Mtx2 [SPIKE; PMID 17093053]
- Binding partners, no direction known: Kash5 [HuRI, IntAct; PMID 25416956, 32296183]